A KEGG organism pathway
Organism: Brevundimonas nasdae (Prokaryotes > Bacteria > Alphaproteobacteria > Brevundimonas)
Genes are placed on KEGG's reference pathway by orthology. The organism may not use every step.

Genes
  mutS (KWG56_14365): DNA mismatch repair protein MutS [K03555]
  mutL (KWG56_03745): DNA mismatch repair endonuclease MutL [K03572]
  KWG56_06075: UvrD-helicase domain-containing protein [K03657; EC 5.6.2.4]
  xseA (KWG56_09655): exodeoxyribonuclease VII large subunit [K03601; EC 3.1.11.6]
  KWG56_01795: exodeoxyribonuclease VII small subunit [K03602; EC 3.1.11.6]
  recJ (KWG56_05090): single-stranded-DNA-specific exonuclease RecJ [K07462; EC 3.1.-.-]
  ssb (KWG56_09210): single-stranded DNA-binding protein [K03111]
  ssb (KWG56_14075): single-stranded DNA-binding protein [K03111]
  KWG56_18470: single-stranded DNA-binding protein [K03111]
  dnaE (KWG56_04725): DNA polymerase III subunit alpha [K02337; EC 2.7.7.7]
  dnaN (KWG56_17555): DNA polymerase III subunit beta [K02338; EC 2.7.7.7]
  KWG56_12875: DNA polymerase III subunit gamma/tau [K02343; EC 2.7.7.7]
  holA (KWG56_15015): DNA polymerase III subunit delta [K02340; EC 2.7.7.7]
  KWG56_06275: DNA polymerase III subunit delta' [K02341; EC 2.7.7.7]
  KWG56_05835: 3'-5' exonuclease [K02342; EC 2.7.7.7]
  KWG56_13610: 3'-5' exonuclease [K02342; EC 2.7.7.7]
  dnaQ (KWG56_15100): DNA polymerase III subunit epsilon [K02342; EC 2.7.7.7]
  KWG56_07020: DNA polymerase III subunit chi [K02339; EC 2.7.7.7]
  ligA (KWG56_06635): NAD-dependent DNA ligase LigA [K01972; EC 6.5.1.2]

This pathway is Mismatch repair - Brevundimonas nasdae.
KEGG pathway bnd03430
Class: Genetic Information Processing > Replication and repair
